(R)-pantothenate biosynthesis in Streptomyces prasinopilosus

Class: Cofactor biosynthesis. Proteins placed by automatic annotation (unreviewed entries).

Sub-pathway: (R)-pantoate from 3-methyl-2-oxobutanoate
Step 1 of 2: 3-methyl-2-oxobutanoate hydroxymethyltransferase (EC 2.1.2.11). Genes: panB (SAMN05216505_101729, A0A1G6JLU9)
  (6R)-5,10-methylene-5,6,7,8-tetrahydrofolate + 3-methyl-2-oxobutanoate + H2O = 2-dehydropantoate + (6S)-5,6,7,8-tetrahydrofolate [RHEA:11824]

Sub-pathway: beta-alanine from L-aspartate
Step 1 of 1: aspartate 1-decarboxylase (EC 4.1.1.11). Genes: panD (SAMN05216505_11586, A0A1G6ZMH7)
  L-aspartate + H(+) = beta-alanine + CO2 [RHEA:19497]

Sub-pathway: (R)-pantothenate from (R)-pantoate and beta-alanine
Step 1 of 1: pantoate--beta-alanine ligase (AMP-forming) (EC 6.3.2.1). Genes: panC (SAMN05216505_109175, A0A1G6W0M5)
  (R)-pantoate + beta-alanine + ATP = (R)-pantothenate + AMP + diphosphate + H(+) [RHEA:10912]
